EMBL GEMs Haematospirillum jordaniae H5569: Lysine metabolism
Organism: Haematospirillum jordaniae H5569
5 reactions and 3 genes.
The model file names no subsystems; reactions are grouped by the subsystem or pathway that their identifiers have in BiGG, VMH, KEGG or MetaCyc, so a group may be only a fragment of its pathway.

1. Lysine oxygenase (LYSMO), EC 1.13.12.2
   L-Lysine + O2 -> CO2 + H+ + H2O + 5-Aminopentanamide  (cytosol)

2. APENTAMAH, EC 3.5.1.30
   H2O + 5-Aminopentanamide -> 5-Aminopentanoate + Ammonia  (cytosol)

3. 5-aminopentanoate:2-oxoglutarate aminotransferase (APTNAT), EC 2.6.1.48
   2-Oxoglutarate + 5-Aminopentanoate <-> L-Glutamate + 5-Oxopentanoate  (cytosol)

4. Glutarate-semialdehyde:NAD+ oxidoreductase (OXPTNDH), EC 1.2.1.20
   H2O + NAD+ + 5-Oxopentanoate -> 2 H+ + NADH + Glutarate  (cytosol)
   Genes: AY555_RS02270 [WP_066136379_1] or AY555_RS10390 [WP_066137059_1]

5. Glutaryl-CoA synthetase (GLCOAS), EC 6.2.1.6
   ATP + CoA + Glutarate -> ADP + Phosphate + Glutaryl-CoA  (cytosol)
   Genes: sucD [WP_066134110_1]